Organism: Pseudomonas anguilliseptica. Proteins placed by automatic annotation (unreviewed entries).

Other members. Genes: SAMN05421553_4869 (A0A1H5J2F1)

Pathway: protein glycosylation (protein modification) in Pseudomonas anguilliseptica.
